Carbohydrates and related molecules in Bacillus alkalitelluris DSM 16976
Subsystem of EMBL GEMs Bacillus alkalitelluris DSM 16976, a genome-scale metabolic model of Bacillus alkalitelluris DSM 16976. It holds 13 reactions and 11 genes.
The model file names no subsystems; reactions are grouped by the subsystem or pathway that their identifiers have in BiGG, VMH, KEGG or MetaCyc, so a group may be only a fragment of its pathway.

- H2O + NAD+ + Aminoacetaldehyde => Glycine + H+ + NADH in the cytosol. Aldehyde dehydrogenase  aminoacetaldehyde  NAD, no gene assigned.
- L-Arabinose + H+ + NADPH <=> NADP+ + L Arabinitol in the cytosol. Arabinose reductase (EC 1.1.1.2, 1.1.1.21), encoded by WP_078550459.1.
- H2O + Cellobiose => 2 D-Glucose in the extracellular space. Beta glucosidase  cellobiose (EC 3.2.1.21, 3.2.1.74), encoded by WP_078544569.1.
- H2O + Alpha Methyl D glucoside => D-Glucose + Methanol in the extracellular space. Beta glucosidase  methyl alpha D glucoside (EC 3.2.1.21), encoded by WP_078544569.1.
- H2O + Beta Methylglucoside => D-Glucose + Methanol in the extracellular space. Beta glucosidase (EC 3.2.1.21), encoded by WP_078544569.1.
- H2O + Formamide => Formate + Ammonium in the cytosol. FORAMD (EC 3.5.1.49), no gene assigned.
- 2 Glyoxylate + H+ => CO2 + 2 Hydroxy 3 oxopropanoate in the cytosol. Glyoxalate carboligase (EC 4.1.1.47), encoded by WP_078546460.1.
- (R)-Glycerate + NAD+ <=> H+ + NADH + 2 Hydroxy 3 oxopropanoate in the cytosol. 2 hydroxy 3 oxopropionate reductase  NAD (EC 1.1.1, 1.1.1.60), encoded by WP_078547509.1.
- ATP + D Gluconate => 6-Phospho-D-gluconate + ADP + H+ in the cytosol. Gluconokinase (EC 2.7.1.12), encoded by WP_078544471.1.
- ATP + 2-Inosose => ADP + Dihydroxyacetone phosphate + 2 H+ + Malonate semialdehyde in the cytosol. Inositol catabolic reactions  lumped, no gene assigned.
- 3 H2O + Alpha L Arabinan => 3 L-Arabinose in the extracellular space. Alpha N arabinofuranosidase, encoded by WP_078543992.1 or WP_078544574.1.
- Beta D glucose 6 phosphate <=> Beta D Glucose 1 phosphate in the cytosol. B phosphoglucomutase (EC 5.4.2.6), encoded by WP_078546677.1.
- FADH2 [cytosol] + 2 H+ [extracellular space] + Menaquinone 7 [cytosol] => FAD [cytosol] + 2 H+ [cytosol] + Menaquinol 7 [cytosol]. Succinate dehydrogenase, encoded by WP_078545237.1 and WP_078545239.1 and WP_078545241.1.